# Purine metabolism - Chitinophaga caseinilytica KACC 19118
KEGG pathway cnca00230
Organism: Chitinophaga caseinilytica KACC 19118
Projected from a reference pathway through KEGG orthologs, so not all of it need apply to this organism.
Only part of this genome's gene assignments is listed here.
Class: Metabolism > Nucleotide metabolism

## Reactions
5'-Phosphoribosyl-N-formylglycinamide => 2-(Formamido)-N1-(5'-phosphoribosyl)acetamidine. ATP + 5'-Phosphoribosyl-N-formylglycinamide + L-Glutamine + H2O <=> ADP + Orthophosphate + 2-(Formamido)-N1-(5'-phosphoribosyl)acetamidine + L-Glutamate (R04463, EC 6.3.5.3). Catalysed by phosphoribosylformylglycinamidine synthase subunit PurL: purL (WJU22_26170).
Xanthosine 5'-phosphate => GMP. ATP + Xanthosine 5'-phosphate + Ammonia <=> AMP + Diphosphate + GMP (R01230, EC 6.3.5.2). Catalysed by GMP synthase (glutamine-hydrolysing): guaA (WJU22_09480).
Xanthosine 5'-phosphate => GMP. ATP + Xanthosine 5'-phosphate + L-Glutamine + H2O <=> AMP + Diphosphate + GMP + L-Glutamate (R01231, EC 6.3.5.2). Catalysed by GMP synthase (glutamine-hydrolysing): guaA.
Hypoxanthine => IMP. IMP + Diphosphate <=> Hypoxanthine + 5-Phospho-alpha-D-ribose 1-diphosphate (R01132, EC 2.4.2.8). Catalysed by hypoxanthine phosphoribosyltransferase: hpt (WJU22_27170).
Xanthine => Xanthosine 5'-phosphate. Xanthosine 5'-phosphate + Diphosphate <=> Xanthine + 5-Phospho-alpha-D-ribose 1-diphosphate (R02142, EC 2.4.2.8). Catalysed by hypoxanthine phosphoribosyltransferase: hpt.
Guanine => GMP. GMP + Diphosphate <=> Guanine + 5-Phospho-alpha-D-ribose 1-diphosphate (R01229, EC 2.4.2.8). Catalysed by hypoxanthine phosphoribosyltransferase: hpt.
Sulfate => Adenylyl sulfate. ATP + Sulfate <=> Diphosphate + Adenylyl sulfate (R00529, EC 2.7.7.4). Catalysed by sulfate adenylyltransferase subunit 2: cysD (WJU22_11625).
